A KEGG organism pathway
Organism: Pongo abelii (Sumatran orangutan) (Eukaryotes > Animals > Mammals > Primates)
Derived from the reference map by orthology, which does not show that the pathway is active here.

## Interactions and regulation (reference wiring, genes placed by orthology)
  Key: -> activation, -| inhibition, => induced expression, =| repressed expression, --- binding, -+- dissociation, ..> indirect effect, -/- lost interaction, ... state change.
  Thromboxane A2 -> TBXA2R
  TBXA2R -> GNA13; GNAQ/129052407 [GNAQ]
  GNA13 -> ARHGEF1/ARHGEF12
  ARHGEF1/ARHGEF12 -> RHOA
  RHOA -> ROCK1/ROCK2
  ROCK1/ROCK2 -> PPP1CB group (PPP1CB, PPP1CC, PPP1CA, PPP1R12A) (phosphorylation)
  PPP1CB group -> MYL12A group (MYL12A, 100432987 [MYL12], 100450310 [MYL12], 134761632 [MYL12]) (dephosphorylation)
  GNAQ/129052407 [GNAQ] -> PLCB1 group (PLCB1, PLCB2, PLCB3, PLCB4)
  PLCB1 group -> D-myo-Inositol 1,4,5-trisphosphate; Diacylglycerol
  D-myo-Inositol 1,4,5-trisphosphate -> ITPR1/ITPR2/ITPR3
  Diacylglycerol -> PRKCZ/PRKCI; RASGRP1/RASGRP2
  RASGRP1/RASGRP2 -> RAP1A/RAP1B
  RASGRP1/RASGRP2 -> PLA2G4A group (PLA2G4A, PLA2G4C, PLA2G4B, PLA2G4F, PLA2G4E, PLA2G4D) (indirect effect)
  RAP1A/RAP1B -> APBB1IP
  APBB1IP -> TLN1/TLN2
  TLN1/TLN2 -> ITGA2B/ITGB3
  ITGA2B/ITGB3 -> GNA13
  ITGA2B/ITGB3 --- FGA/FGB/FGG
  GNA13 -> SRC
  SRC -> ARHGAP35 (phosphorylation)
  SRC -> FCGR2A
  ARHGAP35 -| RHOA
  FCGR2A -> SYK
  SYK -> PLCG2
  PLCG2 -> D-myo-Inositol 1,4,5-trisphosphate; Diacylglycerol
  PLA2G4A group -> Arachidonate
  PRKCZ/PRKCI -> RAP1A/RAP1B
  F2 -> F2R/F2RL3
  F2R/F2RL3 -> GNA13; GNAQ/129052407 [GNAQ]
  ATP -> P2RX1
  STIM1 -> 100432306 [ORAI1] (indirect effect)
  ADP -> P2RX1; P2RY1; P2RY12
  P2RY1 -> GNAQ/129052407 [GNAQ]
  P2RY12 -> GNAI1/GNAI3/GNAI2
  GNAI1/GNAI3/GNAI2 -> PIK3CG/PIK3R5/PIK3R6
  GNAI1/GNAI3/GNAI2 -| ADCY1 group (ADCY1, ADCY2, ADCY3, ADCY4, ADCY5, ADCY6, ADCY7, ADCY8, ADCY9)
  ADCY1 group -> 3',5'-Cyclic AMP
  3',5'-Cyclic AMP -| ITPR1/ITPR2/ITPR3
  3',5'-Cyclic AMP -> PRKACB/PRKACG/PRKACA
  PRKACB/PRKACG/PRKACA -> VASP (phosphorylation)
  VASP -> ACTB/ACTG1
  ACTB/ACTG1 -> ITGA2B/ITGB3
  Calcium cation -> MYLK3 group (MYLK3, MYLK4, MYLK, MYLK2); RASGRP1/RASGRP2
  MYLK3 group -> MYL12A group (phosphorylation)
  FERMT3 -> ITGA2B/ITGB3
  COL1A1/COL1A2/COL3A1 -> GP6; ITGB1
  GP6 --- LYN; FYN; FCER1G
  FCER1G --- SYK
  FCER1G -> PIK3CB group (PIK3CB, PIK3CG, PIK3CA, PIK3CD, PIK3R1, PIK3R3, PIK3R2, PIK3R5)
  PIK3CB group -> the complex of LCP2 + BTK + PLCG2; AKT1/AKT3/AKT2 (indirect effect)
  AKT1/AKT3/AKT2 -> NOS3 (phosphorylation)
  NOS3 -> Nitric oxide
  Nitric oxide -> GUCY1A1 group (GUCY1A1, GUCY1A2, GUCY1B1, 100445008 [GUCY1B])
  GUCY1A1 group -> 3',5'-Cyclic GMP
  3',5'-Cyclic GMP -> PRKG1/PRKG2
  PRKG1/PRKG2 -> MAPK12 group (MAPK12, MAPK11, MAPK14, MAPK13)
  MAPK12 group -> MAPK1/MAPK3
  MAPK1/MAPK3 -> PLA2G4A group (indirect effect)
  FYN -> FCER1G (phosphorylation)
  LYN -> FCER1G (phosphorylation)
  ITGB1 -> PIK3CB group
  Prostaglandin I2 -> PTGIR
  PTGIR -> GNAS/129047212 [GNAS]
  GNAS/129047212 [GNAS] -> ADCY1 group
  Phosphatidylinositol-3,4,5-trisphosphate -> RASGRP1/RASGRP2; AKT1/AKT3/AKT2
  ADAMTS13 -| VWF
  VWF -> the complex of GP1BA + GP1BB + GP9 + GP5
  the complex of GP1BA + GP1BB + GP9 + GP5 --- LYN
  the complex of GP1BA + GP1BB + GP9 + GP5 -> PIK3CB group
  PTGS1 -> Prostaglandin H2; Prostaglandin G2
  TBXAS1 -> Thromboxane A2

## Genes
  PTGS1 (100437175): prostaglandin G/H synthase 1 isoform X1 [K00509; EC 1.14.99.1]
  MYLK3 (100171951): myosin light chain kinase 3 [K00907; EC 2.7.11.18]
  MYLK4 (100444714): myosin light chain kinase family member 4 [K00907; EC 2.7.11.18]
  MYLK (100452913): myosin light chain kinase, smooth muscle isoform X2 [K00907; EC 2.7.11.18]
  MYLK2 (100453783): myosin light chain kinase 2, skeletal/cardiac muscle isoform X1 [K00907; EC 2.7.11.18]
  PIK3CB (100432846): phosphatidylinositol 4,5-bisphosphate 3-kinase catalytic subunit beta isoform isoform X1 [K00922; EC 2.7.1.153]
  PIK3CG (100453085): phosphatidylinositol 4,5-bisphosphate 3-kinase catalytic subunit gamma isoform [K00922, K21289; EC 2.7.1.153, 2.7.1.153]
  PIK3CA (100453779): phosphatidylinositol 4,5-bisphosphate 3-kinase catalytic subunit alpha isoform [K00922; EC 2.7.1.153]
  PIK3CD (103889133): phosphatidylinositol 4,5-bisphosphate 3-kinase catalytic subunit delta isoform isoform X1 [K00922; EC 2.7.1.153]
  F2 (100173859): prothrombin precursor [K01313; EC 3.4.21.5]
  TBXAS1 (100173366): thromboxane-A synthase [K01832; EC 5.3.99.5]
  PIK3R1 (100173589): phosphatidylinositol 3-kinase regulatory subunit alpha [K02649]
  PIK3R3 (100174298): phosphatidylinositol 3-kinase regulatory subunit gamma [K02649]
  PIK3R2 (100437617): phosphatidylinositol 3-kinase regulatory subunit beta [K02649]
  PIK3R5 (100455593): phosphoinositide 3-kinase regulatory subunit 5 isoform X3 [K02649, K21290]
  VWF (100434817): von Willebrand factor precursor [K03900]
  FGA (100461464): fibrinogen alpha chain [K03903]
  FGB (100173861): fibrinogen beta chain precursor [K03904]
  FGG (100461832): fibrinogen gamma chain isoform X2 [K03905]
  F2R (100447792): proteinase-activated receptor 1 isoform X2 [K03914]
  F2RL3 (100447897): proteinase-activated receptor 4 [K04236]
  PTGIR (100444692): prostacyclin receptor [K04263]
  TBXA2R (100433359): thromboxane A2 receptor [K04264]
  P2RY1 (100454035): P2Y purinoceptor 1 [K04270]
  P2RY12 (100450073): P2Y purinoceptor 12 [K04298]
  PRKACB (100174748): cAMP-dependent protein kinase catalytic subunit beta isoform 2 [K04345; EC 2.7.11.11]
  PRKACG (100431906): cAMP-dependent protein kinase catalytic subunit gamma [K04345; EC 2.7.11.11]
  PRKACA (100437102): cAMP-dependent protein kinase catalytic subunit alpha isoform X1 [K04345; EC 2.7.11.11]
  RASGRP1 (100451529): RAS guanyl-releasing protein 1 isoform X1 [K04350]
  RAP1A (100433839): ras-related protein Rap-1A isoform X2 [K04353]
  MAPK1 (100169740): mitogen-activated protein kinase 1 [K04371; EC 2.7.11.24]
  MAPK3 (100431824): mitogen-activated protein kinase 3 [K04371; EC 2.7.11.24]
  MAPK12 (100437263): mitogen-activated protein kinase 12 isoform X2 [K04441; EC 2.7.11.24]
  MAPK11 (100438358): mitogen-activated protein kinase 11 isoform X1 [K04441; EC 2.7.11.24]
  MAPK14 (100449269): mitogen-activated protein kinase 14 isoform X1 [K04441; EC 2.7.11.24]
  MAPK13 (100449853): mitogen-activated protein kinase 13 isoform X1 [K04441; EC 2.7.11.24]
  AKT1 (100442100): RAC-alpha serine/threonine-protein kinase isoform X2 [K04456; EC 2.7.11.1]
  AKT3 (100448114): RAC-gamma serine/threonine-protein kinase isoform X1 [K04456; EC 2.7.11.1]
  AKT2 (100454279): RAC-beta serine/threonine-protein kinase isoform X3 [K04456; EC 2.7.11.1]
  RHOA (100171605): transforming protein RhoA [K04513]
  ROCK1 (100432582): rho-associated protein kinase 1 isoform X1 [K04514; EC 2.7.11.39]
  ROCK2 (100461801): rho-associated protein kinase 2 [K04514, K17388; EC 2.7.11.39, 2.7.11.39]
  GNAI1 (100172679): guanine nucleotide-binding protein G(i) subunit alpha-1 [K04630]
  GNAI3 (100456074): guanine nucleotide-binding protein G(i) subunit alpha-3 [K04630]
  GNAI2 (100458137): guanine nucleotide-binding protein G(i) subunit alpha-2 isoform X1 [K04630]
  GNAS (100442753): guanine nucleotide-binding protein G(s) subunit alpha isoforms XLas isoform X3 [K04632]
  GNAS (103888841): guanine nucleotide-binding protein G(s) subunit alpha isoform X1 [K04632]
  129047212: guanine nucleotide-binding protein G(s) subunit alpha [K04632]
  GNAQ (100458686): guanine nucleotide-binding protein G(q) subunit alpha isoform X1 [K04634]
  129052407: guanine nucleotide-binding protein G(q) subunit alpha [K04634]
  GNA13 (100461065): guanine nucleotide-binding protein subunit alpha-13 [K04639]
  ITPR1 (100445922): inositol 1,4,5-trisphosphate receptor type 1 isoform X1 [K04958]
  ITPR2 (100434318): inositol 1,4,5-trisphosphate receptor type 2 isoform X1 [K04959]
  ITPR3 (100434127): inositol 1,4,5-trisphosphate receptor type 3 isoform X1 [K04960]
  P2RX1 (100450049): P2X purinoceptor 1 [K05215]
  ACTB (100173832): actin, cytoplasmic 1 [K05692]
  ACTG1 (100441387): actin, cytoplasmic 2 isoform X2 [K05692]
  FYN (100439712): tyrosine-protein kinase Fyn isoform X1 [K05703; EC 2.7.10.2]
  SRC (100436498): proto-oncogene tyrosine-protein kinase Src isoform X1 [K05704; EC 2.7.10.2]
  ITGB1 (100172223): integrin beta-1 precursor [K05719]
  ARHGAP35 (100450933): rho GTPase-activating protein 35 isoform X1 [K05732]
  LYN (100447326): tyrosine-protein kinase Lyn isoform X1 [K05854; EC 2.7.10.2]
  SYK (100438875): tyrosine-protein kinase SYK isoform X1 [K05855; EC 2.7.10.2]
  PLCB1 (100434502): 1-phosphatidylinositol 4,5-bisphosphate phosphodiesterase beta-1 isoform X1 [K05858; EC 3.1.4.11]
  PLCB2 (100458716): 1-phosphatidylinositol 4,5-bisphosphate phosphodiesterase beta-2 isoform X1 [K05858; EC 3.1.4.11]
  PLCB3 (100460060): 1-phosphatidylinositol 4,5-bisphosphate phosphodiesterase beta-3 [K05858; EC 3.1.4.11]
  PLCB4 (100461961): 1-phosphatidylinositol 4,5-bisphosphate phosphodiesterase beta-4 isoform X5 [K05858; EC 3.1.4.11]
  PLCG2 (100457650): 1-phosphatidylinositol 4,5-bisphosphate phosphodiesterase gamma-2 isoform X1 [K05859; EC 3.1.4.11]
  PRKCI (100173964): protein kinase C iota type [K06069; EC 2.7.11.13]
  COL1A1 (100438152): collagen alpha-1(I) chain [K06236]
  COL1A2 (100439107): collagen alpha-2(I) chain isoform X2 [K06236]
  GP5 (100457049): platelet glycoprotein V [K06260]
  GP1BA (100459592): platelet glycoprotein Ib alpha chain [K06261]
  GP1BB (100453789): platelet glycoprotein Ib beta chain [K06262]
  GP9 (100455966): platelet glycoprotein IX [K06263]
  GP6 (100442375): platelet glycoprotein VI [K06264]
  PPP1CB (100173410): serine/threonine-protein phosphatase PP1-beta catalytic subunit [K06269; EC 3.1.3.16]
  PPP1CC (100458223): serine/threonine-protein phosphatase PP1-gamma catalytic subunit [K06269; EC 3.1.3.16]
  PPP1CA (100459799): serine/threonine-protein phosphatase PP1-alpha catalytic subunit [K06269; EC 3.1.3.16]
  PPP1R12A (100172617): protein phosphatase 1 regulatory subunit 12A isoform X1 [K06270]
  TLN1 (100441699): talin-1 [K06271]
  TLN2 (100451531): talin-2 [K06271]
  VASP (100462324): vasodilator-stimulated phosphoprotein isoform X1 [K06274]
  FCGR2A (100455333): low affinity immunoglobulin gamma Fc region receptor II-a isoform X1 [K06472]
  ITGA2B (100452800): integrin alpha-IIb [K06476]
  ITGB3 (100445345): integrin beta-3 isoform X2 [K06493]
  LCP2 (100456827): lymphocyte cytosolic protein 2 [K07361]
  BTK (100443503): tyrosine-protein kinase BTK isoform X2 [K07370; EC 2.7.10.2]
  PRKG1 (100437791): cGMP-dependent protein kinase 1 isoform X1 [K07376; EC 2.7.11.12]
  ARHGEF12 (100457621): rho guanine nucleotide exchange factor 12 isoform X1 [K07532]
  RAP1B (100171907): ras-related protein Rap-1b [K07836]
  FCER1G (100461915): Fc fragment of IgE, high affinity I, receptor for [K07983]
  ADCY1 (100449504): adenylate cyclase type 1 [K08041; EC 4.6.1.1]
  ADCY2 (100445431): adenylate cyclase type 2 isoform X2 [K08042; EC 4.6.1.1]
  ADCY3 (100431221): adenylate cyclase type 3 isoform X1 [K08043; EC 4.6.1.1]
  ADCY4 (100460806): adenylate cyclase type 4 [K08044; EC 4.6.1.1]
  ADCY5 (100454138): adenylate cyclase type 5 isoform X1 [K08045; EC 4.6.1.1]
  ADCY6 (100438178): adenylate cyclase type 6 isoform X2 [K08046; EC 4.6.1.1]
  ADCY7 (100436577): adenylate cyclase type 7 [K08047; EC 4.6.1.1]
  ADCY8 (100461383): adenylate cyclase type 8 isoform X1 [K08048; EC 4.6.1.1]
  ADCY9 (103889530): adenylate cyclase type 9 isoform X1 [K08049; EC 4.6.1.1]
  SNAP23 (100174679): synaptosomal-associated protein 23 [K08508]
  VAMP8 (100171656): vesicle-associated membrane protein 8 [K08512]
  ADAMTS13 (100459418): A disintegrin and metalloproteinase with thrombospondin motifs 13 [K08627; EC 3.4.24.87]
  GUCY1A1 (100172608): guanylate cyclase soluble subunit alpha-1 [K12318; EC 4.6.1.2]
  GUCY1A2 (100445361): guanylate cyclase soluble subunit alpha-2 [K12318; EC 4.6.1.2]
  GUCY1B1 (100434873): guanylate cyclase soluble subunit beta-1 isoform X2 [K12319; EC 4.6.1.2]
  100445008: guanylate cyclase soluble subunit beta-2 [K12319; EC 4.6.1.2]
  ARHGEF1 (100438951): rho guanine nucleotide exchange factor 1 isoform X1 [K12330]
  RASGRP2 (100447844): RAS guanyl-releasing protein 2 isoform X2 [K12361]
  MYL12A (100172271): myosin regulatory light chain 12A [K12757]
  100432987: myosin regulatory light chain 12B isoform X1 [K12757]
  100450310: myosin regulatory light chain 12B [K12757]
  134761632: myosin regulatory light chain 12 [K12757]
  NOS3 (100447953): nitric oxide synthase 3 isoform X1 [K13242; EC 1.14.13.39]
  100432306: calcium release-activated calcium channel protein 1 [K16056]
  STIM1 (100433057): stromal interaction molecule 1 isoform X2 [K16059]
  PLA2G4A (100173125): cytosolic phospholipase A2 [K16342; EC 3.1.1.4]
  PLA2G4C (100434495): cytosolic phospholipase A2 gamma isoform X3 [K16342; EC 3.1.1.4]
  PLA2G4B (100447631): cytosolic phospholipase A2 beta [K16342; EC 3.1.1.4]
  PLA2G4F (100448616): cytosolic phospholipase A2 zeta [K16342; EC 3.1.1.4]
  PLA2G4E (100454614): cytosolic phospholipase A2 epsilon [K16342; EC 3.1.1.4]
  PLA2G4D (100454977): cytosolic phospholipase A2 delta [K16342; EC 3.1.1.4]
  FERMT3 (100456407): LOW QUALITY PROTEIN: fermitin family homolog 3 [K17084]
  APBB1IP (100439620): amyloid beta A4 precursor protein-binding family B member 1-interacting protein isoform X2 [K17704]
  PRKCZ (100174126): protein kinase C zeta type [K18952; EC 2.7.11.13]
  PRKG2 (100438589): cGMP-dependent protein kinase 2 isoform X1 [K19477; EC 2.7.11.12]
  COL3A1 (100457897): collagen alpha-1(III) chain [K19720]
  PIK3R6 (100455956): phosphoinositide 3-kinase regulatory subunit 6 [K21290]

The pathway described above: Platelet activation - Pongo abelii (Sumatran orangutan)
KEGG pathway pon04611
Class: Organismal Systems > Immune system
